A KEGG organism pathway
Organism: Nematostella vectensis (starlet sea anemone) (Eukaryotes > Animals > other Eumetazoa > Cnidarians)
The steps and any description are KEGG's general ones. This genome's genes are matched to them by orthology.

Genes:
- 5509550: sialidase-1 [K01186; EC 3.2.1.18]
- 5511591: beta-galactosidase [K12309; EC 3.2.1.23]
- 5518332: beta-galactosidase isoform X1 [K12309; EC 3.2.1.23]
- 5521967: beta-galactosidase [K12309; EC 3.2.1.23]
- 5500019: beta-hexosaminidase 1 [K12373; EC 3.2.1.52]
- 5517505: beta-hexosaminidase [K12373; EC 3.2.1.52]
- 5522154: beta-hexosaminidase subunit alpha [K12373; EC 3.2.1.52]
- 5525156: beta-hexosaminidase subunit alpha [K12373; EC 3.2.1.52]
- 116604178: hexosaminidase D-like [K14459; EC 3.2.1.52]
- 5507329: hexosaminidase
- 5504550: alpha-mannosidase 2C1 isoform X1 [K01191; EC 3.2.1.24]
- 5509115: lysosomal alpha-mannosidase [K12311; EC 3.2.1.24]
- 116604623: beta-mannosidase-like [K01192; EC 3.2.1.25]
- 5508314: cytosolic endo-beta-N-acetylglucosaminidase [K01227; EC 3.2.1.96]
- 116603490: alpha-L-fucosidase-like [K01206; EC 3.2.1.51]
- 116615507: LOW QUALITY PROTEIN: alpha-L-fucosidase-like [K01206; EC 3.2.1.51]
- 5497599: alpha-L-fucosidase [K01206; EC 3.2.1.51]
- 5499403: putative alpha-L-fucosidase 1 [K01206; EC 3.2.1.51]
- 5507482: alpha-L-fucosidase [K01206; EC 3.2.1.51]
- 5507486: alpha-L-fucosidase [K01206; EC 3.2.1.51]
- 5511011: alpha-L-fucosidase [K01206; EC 3.2.1.51]
- 5515985: putative alpha-L-fucosidase 1 [K01206; EC 3.2.1.51]
- 5519774: alpha-L-fucosidase [K01206; EC 3.2.1.51]
- 5520116: alpha-L-fucosidase [K01206; EC 3.2.1.51]
- 5520118: alpha-L-fucosidase [K01206; EC 3.2.1.51]
- 5521373: plasma alpha-L-fucosidase [K01206; EC 3.2.1.51]
- 5498746: N(4)-(beta-N-acetylglucosaminyl)-L-asparaginase [K01444; EC 3.5.1.26]
- 5506829: N(4)-(beta-N-acetylglucosaminyl)-L-asparaginase [K01444; EC 3.5.1.26]
- 5509947: N(4)-(Beta-N-acetylglucosaminyl)-L-asparaginase isoform X1 [K01444; EC 3.5.1.26]
- 5521881: N(4)-(Beta-N-acetylglucosaminyl)-L-asparaginase [K01444; EC 3.5.1.26]
- 5510397: lysosomal acid glucosylceramidase [K01201; EC 3.2.1.45]
- 5502587: non-lysosomal glucosylceramidase isoform X1 [K17108; EC 3.2.1.45]
- 5512607: uncharacterized protein LOC5512607 [K17108; EC 3.2.1.45]
- 5512611: uncharacterized protein LOC5512611 [K17108; EC 3.2.1.45]

Name of this pathway: Other glycan degradation - Nematostella vectensis (starlet sea anemone)
KEGG pathway nve00511
Class: Metabolism > Glycan biosynthesis and metabolism
